A KEGG organism pathway
Organism: Usitatibacter rugosus (Prokaryotes > Bacteria > Betaproteobacteria > Usitatibacter)
Derived from the reference map by orthology, which does not show that the pathway is active here.

[Interactions and regulation (reference wiring, genes placed by orthology)]
  qseE activates qseF by phosphorylation.

[Genes]
  hfq (DSM104443_02825): RNA-binding protein Hfq [K03666]
  trpE (DSM104443_00415): Anthranilate synthase component 1 [K01657; EC 4.1.3.27]
  trpG (DSM104443_00416): Anthranilate synthase component 2 [K01658; EC 4.1.3.27]
  tylN (DSM104443_01963): O-mycaminosyltylonolide 6-deoxyallosyltransferase [K18101; EC 2.4.1.-]
  aroG_1 (DSM104443_02844): Phospho-2-dehydro-3-deoxyheptonate aldolase, Phe-sensitive [K01626; EC 2.5.1.54]
  aroG_2 (DSM104443_02845): Phospho-2-dehydro-3-deoxyheptonate aldolase, Phe-sensitive [K01626; EC 2.5.1.54]
  phzF (DSM104443_04201): Trans-2,3-dihydro-3-hydroxyanthranilate isomerase [K06998; EC 5.3.3.17]
  qseE (DSM104443_01300): Sensor histidine kinase QseE [K07711; EC 2.7.13.3]
  qseF (DSM104443_01298): Transcriptional regulatory protein QseF [K07715]
  kdpE (DSM104443_03313): KDP operon transcriptional regulatory protein KdpE [K07667]
  lsrG (DSM104443_01142): (4S)-4-hydroxy-5-phosphonooxypentane-2,3-dione isomerase [K11530; EC 5.3.1.32]
  DSM104443_00132: Leu/Ile/Val-binding protein [K01999]
  braC_1 (DSM104443_00178): Leucine-, isoleucine-, valine-, threonine-, and alanine-binding protein [K01999]
  DSM104443_00198: hypothetical protein [K01999]
  braC_2 (DSM104443_00199): Leucine-, isoleucine-, valine-, threonine-, and alanine-binding protein [K01999]
  DSM104443_01197: hypothetical protein [K01999]
  DSM104443_01868: hypothetical protein [K01999]
  DSM104443_01947: hypothetical protein [K01999]
  braC_4 (DSM104443_02498): Leucine-, isoleucine-, valine-, threonine-, and alanine-binding protein [K01999]
  DSM104443_02513: hypothetical protein [K01999]
  DSM104443_02951: Leu/Ile/Val-binding protein [K01999]
  DSM104443_03007: hypothetical protein [K01999]
  DSM104443_03180: hypothetical protein [K01999]
  DSM104443_03907: hypothetical protein [K01999]
  livH_1 (DSM104443_00131): High-affinity branched-chain amino acid transport system permease protein LivH [K01997]
  livH_2 (DSM104443_00197): High-affinity branched-chain amino acid transport system permease protein LivH [K01997]
  livH_3 (DSM104443_01196): High-affinity branched-chain amino acid transport system permease protein LivH [K01997]
  livH_4 (DSM104443_01869): High-affinity branched-chain amino acid transport system permease protein LivH [K01997]
  livH_5 (DSM104443_01945): High-affinity branched-chain amino acid transport system permease protein LivH [K01997]
  livH_6 (DSM104443_02512): High-affinity branched-chain amino acid transport system permease protein LivH [K01997]
  livH_7 (DSM104443_02950): High-affinity branched-chain amino acid transport system permease protein LivH [K01997]
  livH_8 (DSM104443_03006): High-affinity branched-chain amino acid transport system permease protein LivH [K01997]
  livH_9 (DSM104443_03181): High-affinity branched-chain amino acid transport system permease protein LivH [K01997]
  btuD_5 (DSM104443_02949): Vitamin B12 import ATP-binding protein BtuD [K01995]
  DSM104443_00130: hypothetical protein [K01998]
  DSM104443_00195: hypothetical protein [K01998]
  DSM104443_01201: hypothetical protein [K01998]
  DSM104443_01870: hypothetical protein [K01998]
  DSM104443_01946: hypothetical protein [K01998]
  DSM104443_02511: hypothetical protein [K01998]
  DSM104443_03005: hypothetical protein [K01998]
  DSM104443_03182: hypothetical protein [K01998]
  lptB_2 (DSM104443_00129): Lipopolysaccharide export system ATP-binding protein LptB [K01995]
  lptB_3 (DSM104443_00194): Lipopolysaccharide export system ATP-binding protein LptB [K01995]
  lptB_4 (DSM104443_01202): Lipopolysaccharide export system ATP-binding protein LptB [K01995]
  tcyC (DSM104443_01866): L-cystine import ATP-binding protein TcyC [K01995]
  lptB_5 (DSM104443_01944): Lipopolysaccharide export system ATP-binding protein LptB [K01995]
  lptB_6 (DSM104443_02510): Lipopolysaccharide export system ATP-binding protein LptB [K01995]
  artM (DSM104443_03004): Arginine transport ATP-binding protein ArtM [K01995]
  lptB_8 (DSM104443_03183): Lipopolysaccharide export system ATP-binding protein LptB [K01995]
  livF_1 (DSM104443_00128): High-affinity branched-chain amino acid transport ATP-binding protein LivF [K01996]
  livF_2 (DSM104443_00193): High-affinity branched-chain amino acid transport ATP-binding protein LivF [K01996]
  livF_3 (DSM104443_01203): High-affinity branched-chain amino acid transport ATP-binding protein LivF [K01996]
  livF_4 (DSM104443_01867): High-affinity branched-chain amino acid transport ATP-binding protein LivF [K01996]
  livF_5 (DSM104443_01948): High-affinity branched-chain amino acid transport ATP-binding protein LivF [K01996]
  livF_6 (DSM104443_02509): High-affinity branched-chain amino acid transport ATP-binding protein LivF [K01996]
  lptB_7 (DSM104443_03003): Lipopolysaccharide export system ATP-binding protein LptB [K01996]
  livF_8 (DSM104443_03184): High-affinity branched-chain amino acid transport ATP-binding protein LivF [K01996]
  DSM104443_02299: hypothetical protein [K13075; EC 3.1.1.81]
  DSM104443_01230: hypothetical protein [K20276]
  DSM104443_02027: hypothetical protein [K20276]
  tolB_2 (DSM104443_02212): Tol-Pal system protein TolB [K20276]
  DSM104443_03816: hypothetical protein [K20276]
  DSM104443_00757: Long-chain-fatty-acid--CoA ligase FadD15 [K01897; EC 6.2.1.3]
  DSM104443_01943: Long-chain-fatty-acid--CoA ligase FadD15 [K01897; EC 6.2.1.3]
  fadD_1 (DSM104443_02169): Long-chain-fatty-acid--CoA ligase [K01897; EC 6.2.1.3]
  fadD_2 (DSM104443_02316): Long-chain-fatty-acid--CoA ligase [K01897; EC 6.2.1.3]
  crp_1 (DSM104443_00114): cAMP-activated global transcriptional regulator CRP [K10914]
  DSM104443_00498: hypothetical protein [K10914]
  DSM104443_00735: hypothetical protein [K10914]
  DSM104443_00930: hypothetical protein [K10914]
  DSM104443_01942: Transcriptional regulator SdrP [K10914]
  DSM104443_02317: Cyclic AMP receptor protein [K10914]
  DSM104443_02605: hypothetical protein [K10914]
  DSM104443_04051: hypothetical protein [K10914]
  crp_2 (DSM104443_04291): cAMP-activated global transcriptional regulator CRP [K10914]
  ribD (DSM104443_01622): Riboflavin biosynthesis protein RibD [K11752; EC 3.5.4.26, 1.1.1.193]
  ttgF (DSM104443_01722): Toluene efflux pump outer membrane protein TtgF [K18139]
  arpC (DSM104443_02293): Antibiotic efflux pump outer membrane protein ArpC [K18139]
  oprM_3 (DSM104443_03023): Outer membrane protein OprM [K18139]
  ttgC (DSM104443_03214): putative efflux pump outer membrane protein TtgC [K18139]
  hbpA_1 (DSM104443_00021): Heme-binding protein A [K02035]
  dppA_1 (DSM104443_01080): Periplasmic dipeptide transport protein [K02035]
  appA_1 (DSM104443_01081): Oligopeptide-binding protein AppA [K02035]
  appA_2 (DSM104443_01083): Oligopeptide-binding protein AppA [K02035]
  hbpA_2 (DSM104443_01243): Heme-binding protein A [K02035]
  hbpA_3 (DSM104443_01535): Heme-binding protein A [K02035]
  gsiB (DSM104443_02307): Glutathione-binding protein GsiB [K02035]
  hbpA_4 (DSM104443_02434): Heme-binding protein A [K02035]
  hbpA_7 (DSM104443_03458): Heme-binding protein A [K02035]
  hbpA_8 (DSM104443_03468): Heme-binding protein A [K02035]
  hbpA_9 (DSM104443_03479): Heme-binding protein A [K02035]
  hbpA_5 (DSM104443_02743): Heme-binding protein A [K02035]
  oppA (DSM104443_02742): Periplasmic oligopeptide-binding protein [K02035]
  dppB_1 (DSM104443_00020): Dipeptide transport system permease protein DppB [K02033]
  dppB_2 (DSM104443_01084): Dipeptide transport system permease protein DppB [K02033]
  gsiC_1 (DSM104443_01242): Glutathione transport system permease protein GsiC [K02033]
  ddpB (DSM104443_02308): putative D,D-dipeptide transport system permease protein DdpB [K02033]
  dppB_3 (DSM104443_02741): Dipeptide transport system permease protein DppB [K02033]
  gsiC_2 (DSM104443_03480): Glutathione transport system permease protein GsiC [K02033]
  DSM104443_02740: hypothetical protein [K02034]
  dppC (DSM104443_00019): Dipeptide transport system permease protein DppC [K02034]
  gsiD_1 (DSM104443_01085): Glutathione transport system permease protein GsiD [K02034]
  gsiD_2 (DSM104443_01241): Glutathione transport system permease protein GsiD [K02034]
  ddpC (DSM104443_02309): putative D,D-dipeptide transport system permease protein DdpC [K02034]
  oppC (DSM104443_03481): Oligopeptide transport system permease protein OppC [K02034]
  oppD_1 (DSM104443_00018): Oligopeptide transport ATP-binding protein OppD [K02031]
  gsiA_1 (DSM104443_01240): Glutathione import ATP-binding protein GsiA [K02031, K02032]
  oppD_3 (DSM104443_02310): Oligopeptide transport ATP-binding protein OppD [K02031]
  gsiA_2 (DSM104443_02739): Glutathione import ATP-binding protein GsiA [K02031, K02032]
  dppD (DSM104443_03484): Dipeptide transport ATP-binding protein DppD [K02031]
  oppD_2 (DSM104443_01086): Oligopeptide transport ATP-binding protein OppD [K02031]
  oppF_1 (DSM104443_00017): Oligopeptide transport ATP-binding protein OppF [K02032]
  btuD_6 (DSM104443_03485): Vitamin B12 import ATP-binding protein BtuD [K02032]
  btuD_3 (DSM104443_01087): Vitamin B12 import ATP-binding protein BtuD [K02032]
  yidC (DSM104443_04310): Membrane protein insertase YidC [K03217]
  DSM104443_00771: hypothetical protein [K14645; EC 3.4.21.-]
  secE (DSM104443_03659): Protein translocase subunit SecE [K03073]
  secG (DSM104443_03407): Protein-export membrane protein SecG [K03075]
  secY (DSM104443_03626): Protein translocase subunit SecY [K03076]
  yajC (DSM104443_03250): Sec translocon accessory complex subunit YajC [K03210]
  secA (DSM104443_00695): Protein translocase subunit SecA [K03070; EC 7.4.2.8]
  ftsY (DSM104443_00366): Signal recognition particle receptor FtsY [K03110]
  secB (DSM104443_00717): Protein-export protein SecB [K03071]
  ffh (DSM104443_03912): Signal recognition particle protein [K03106; EC 3.6.5.4]

Name of this pathway: Quorum sensing - Usitatibacter rugosus
KEGG pathway uru02024
Class: Cellular Processes > Cellular community - prokaryotes
